MapMan bin: Amino acid metabolism > biosynthesis > pyruvate family > pyruvate-derived amino acids > dihydroxy-acid dehydratase
Species: Allium sativum
Database: MapMan bin assignment (PLAZA 5.0)
Identifier: 4.1.3.2.3
Parent bin: Amino acid metabolism > biosynthesis > pyruvate family > pyruvate-derived amino acids

Genes assigned to this bin (3):
- Asa2G07357
- Asa6G04189
- Asa7G06798
